MapMan bin: Cell cycle organisation > mitosis and meiosis > sister chromatid separation > spindle assembly checkpoint machinery > checkpoint protein (MAD2)
Species: Daucus carota
Database: MapMan bin assignment (PLAZA 5.0)
Identifier: 13.3.4.5.4
Parent bin: Cell cycle organisation > mitosis and meiosis > sister chromatid separation > spindle assembly checkpoint machinery

Genes assigned to this bin (1):
- DCAR_007019
